L-cysteine biosynthesis in Pseudonocardia hierapolitana

Class: Amino-acid biosynthesis. Proteins placed by automatic annotation (unreviewed entries).

Sub-pathway: L-cysteine from L-homocysteine and L-serine
Step 1 of 2: cystathionine beta-synthase (EC 4.2.1.22). Genes: FHX44_112382 (A0A561SNR3)
  L-homocysteine + L-serine = L,L-cystathionine + H2O [RHEA:10112]
